Organism: Dendrothele bispora CBS 962.96. Proteins placed by automatic annotation (unreviewed entries).

Sub-pathway: thiamine diphosphate from thiamine
Step 1 of 1: thiamine diphosphokinase (EC 2.7.6.2). Genes: K435DRAFT_748237 (A0A4S8MKB1)
  thiamine + ATP = thiamine diphosphate + AMP + H(+) [RHEA:11576]

Sub-pathway: thiamine phosphate from 4-amino-2-methyl-5-diphosphomethylpyrimidine and 4-methyl-5-(2-phosphoethyl)-thiazole
Step 1 of 1: thiamine phosphate synthase (EC 2.5.1.3); hydroxyethylthiazole kinase (EC 2.7.1.50). Genes: K435DRAFT_774091 (A0A4S8MRY4)
  2-(2-carboxy-4-methylthiazol-5-yl)ethyl phosphate + 4-amino-2-methyl-5-(diphosphooxymethyl)pyrimidine + 2 H(+) = thiamine phosphate + CO2 + diphosphate [RHEA:47848]
  4-methyl-5-(2-phosphooxyethyl)-thiazole + 4-amino-2-methyl-5-(diphosphooxymethyl)pyrimidine + H(+) = thiamine phosphate + diphosphate [RHEA:22328]
  2-[(2R,5Z)-2-carboxy-4-methylthiazol-5(2H)-ylidene]ethyl phosphate + 4-amino-2-methyl-5-(diphosphooxymethyl)pyrimidine + 2 H(+) = thiamine phosphate + CO2 + diphosphate [RHEA:47844]
  5-(2-hydroxyethyl)-4-methylthiazole + ATP = 4-methyl-5-(2-phosphooxyethyl)-thiazole + ADP + H(+) [RHEA:24212]

Pathway: thiamine diphosphate biosynthesis (cofactor biosynthesis) in Dendrothele bispora CBS 962.96.
